Molybdopterin biosynthesis in Paraphoma chrysanthemicola

Class: Cofactor biosynthesis. Proteins placed by automatic annotation (unreviewed entries).

Member: molybdopterin synthase (EC 2.8.1.12). Genes: cnxH (FB567DRAFT_552240, A0A8K0QY27)
  2 [molybdopterin-synthase sulfur-carrier protein]-C-terminal-Gly-aminoethanethioate + cyclic pyranopterin phosphate + H2O = molybdopterin + 2 [molybdopterin-synthase sulfur-carrier protein]-C-terminal Gly-Gly + 2 H(+) [RHEA:26333]
Member: molybdopterin-synthase adenylyltransferase (EC 2.7.7.80); molybdopterin synthase sulfurtransferase (EC 2.8.1.11). Genes: uba4 (FB567DRAFT_527861, A0A8K0R4H2)
  [molybdopterin-synthase sulfur-carrier protein]-C-terminal Gly-Gly + ATP + H(+) = [molybdopterin-synthase sulfur-carrier protein]-C-terminal Gly-Gly-AMP + diphosphate [RHEA:43616]
  [molybdopterin-synthase sulfur-carrier protein]-C-terminal Gly-Gly-AMP + S-sulfanyl-L-cysteinyl-[cysteine desulfurase] + AH2 = [molybdopterin-synthase sulfur-carrier protein]-C-terminal-Gly-aminoethanethioate + L-cysteinyl-[cysteine desulfurase] + A + AMP + 2 H(+) [RHEA:48612]
Member: cyclic pyranopterin monophosphate synthase (EC 4.6.1.17); GTP 3',8-cyclase (EC 4.1.99.22). Genes: FB567DRAFT_531907 (A0A8K0VWG1)
  (8S)-3',8-cyclo-7,8-dihydroguanosine 5'-triphosphate = cyclic pyranopterin phosphate + diphosphate [RHEA:49580]
  GTP + AH2 + S-adenosyl-L-methionine = (8S)-3',8-cyclo-7,8-dihydroguanosine 5'-triphosphate + 5'-deoxyadenosine + L-methionine + A + H(+) [RHEA:49576]
Other members. Genes: cnxG (FB567DRAFT_517261, A0A8K0RDQ7), FB567DRAFT_559498 (A0A8K0VZB6)
